Pathway: Other types of O-glycan biosynthesis - Lucilia sericata (common green bottle fly)
KEGG pathway lsq00514
Organism: Lucilia sericata (common green bottle fly) (Eukaryotes > Animals > Insects > Diptera)
The steps and any description are KEGG's general ones. This genome's genes are matched to them by orthology.
Class: Metabolism > Glycan biosynthesis and metabolism

Reactions
UDP-alpha-D-galactose + Procollagen 5-hydroxy-L-lysine <=> UDP + 5-(D-Galactosyloxy)-L-lysine-procollagen (R03380, EC 2.4.1.50). Catalysed by collagen beta-1,O-galactosyltransferase: 119609705, 119614742.
UDP-N-acetyl-D-galactosamine + [Protein]-L-serine <=> UDP + Tn antigen (R05907, EC 2.4.1.41). Catalysed by polypeptide N-acetylgalactosaminyltransferase: Pgant5 (119602497), Pgant6 (119603856), 119604417, Pgant9 (119607198), Pgant1 (119607202), Pgant7 (119609267), 119609497, 119610231, Pgant2 (119610565), Pgant35A (119613479), Pgant3 (119614114).
UDP-D-galactose + Tn antigen <=> UDP + Thomsen-Friedenreich antigen (R05908, EC 2.4.1.122). Catalysed by glycoprotein-N-acetylgalactosamine 3-beta-galactosyltransferase: 119602200, C1GalTA (119602203), 119602211, 119606543, 119606548, 119615456, 119615457.
Dolichyl phosphate D-mannose + [Protein]-L-serine <=> Dolichyl phosphate + G13027 (R07620, EC 2.4.1.109). Catalysed by dolichyl-phosphate-mannose-protein mannosyltransferase: twisted (119604785), rt (119611834).
UDP-D-xylose + G13051 <=> UDP + G03532 (R09290, EC 2.4.2.42). Catalysed by UDP-D-xylose:beta-D-glucoside alpha-1,3-D-xylosyltransferase: shams (119602772).
GDP-L-fucose + [Protein]-L-serine <=> GDP + G13052 (R09295, EC 2.4.1.221). Catalysed by peptide-O-fucosyltransferase: 119603904, 119604854.
UDP-N-acetyl-D-glucosamine + G13052 <=> UDP + G13053 (R09296, EC 2.4.1.222). Catalysed by fringe: 119607960.
UDP-N-acetyl-D-glucosamine + [Protein]-L-serine <=> UDP + G12573 (R09304, EC 2.4.1.255). Catalysed by protein O-GlcNAc transferase: sxc (119607459); EGF domain-specific O-GlcNAc transferase: Eogt (119603998).
UDP-D-glucose + [Protein]-L-serine <=> UDP + G13051 (R09315, EC 2.4.1.376). Catalysed by EGF-domain serine glucosyl/xylosyltransferase: 119599582.
UDP-D-glucuronate + Thomsen-Friedenreich antigen <=> UDP + Glucuronylated core 1 glycans (linear) (R12482, EC 2.4.1.135). Catalysed by beta-1,3-glucuronyltransferase P: 119602948, 119610099.
UDP-D-xylose + G03532 <=> UDP + G10913 (R12637, EC 2.4.2.62). Catalysed by xylosyl alpha-1,3-xylosyltransferase: 119607460.

Other genes on the map
FucTB (119600803): alpha-(1,3)-fucosyltransferase B [K09669; EC 2.4.1.221]
